AGORA2 Cronobacter sakazakii ES15: Sulfur metabolism
Organism: Cronobacter sakazakii ES15
11 reactions and 19 genes.

1. S-Alkyl-L-cysteine S-oxide alkyl-sulfenate-lyase
   S-Alkyl-L-cysteine S-oxide <=> 2-aminoacrylic acid + Alkyl sulfenate  (cytosol)
   Genes: ES15_RS02880 or WP_014728040.1 or WP_014729390.1

2. thiol-containing-reductant:hydroperoxide oxidoreductase
   2 Aryl thiol + Hydroperoxide <=> Water + alcohol + Oxidized thiol-containing reductant (R-S-S-R)  (cytosol)
   Genes: bcp

3. 2-mercaptoethanesulfonate,acetoacetate:NADP+ oxidoreductase
   Acetoacetate + Coenzyme M + Nicotinamide adenine dinucleotide phosphate <=> Carbon dioxide + Nicotinamide adenine dinucleotide phosphate - reduced + 2-(2-Oxopropylthio)ethanesulfonate  (cytosol)
   Genes: WP_004386312.1

4. S-Methyl-3-phospho-1-thio-D-glycerate phosphohydrolase
   Water + S-Methyl-3-phospho-1-thio-D-glycerate <=> proton + S-Methyl-1-thio-D-glycerate + hydrogenphosphate  (cytosol)
   Genes: ES15_RS01450 or WP_004386578.1

5. Sulfate adenyltransferase, EC 2.7.7.4
   ATP + GTP + Water + sulfate => 5-adenylyl sulfate(2-) + GDP + hydrogenphosphate + Diphosphate  (cytosol)
   Genes: (cysD or ES15_RS04000) and ES15_RS04005

6. Taurine dioxygenase, EC 1.14.11.17
   2-Oxoglutarate + O2 + Taurine => Aminoacetaldehyde + Carbon dioxide + proton + Sulfite + Succinate  (cytosol)
   Genes: ES15_RS10220 or ES15_RS15125

7. sulfite reductase (NADPH2), EC 1.8.1.2
   5 proton + 3 Nicotinamide adenine dinucleotide phosphate - reduced + Sulfite => 3 Water + Hydrogen sulfide + 3 Nicotinamide adenine dinucleotide phosphate  (cytosol)
   Genes: 1138308.5.799_15.peg or 1138308.5.800_14.peg

8. Thiosulfate Sulfurtransferase, EC 2.8.1.1
   hydrogen cyanide + thiosulfate(2-) <=> proton + Sulfite + thiocyanate  (cytosol)
   Genes: ES15_RS01270

9. FMN-dependent monooxygenase taurine
   Reduced FMN + O2 + Taurine => Aminoacetaldehyde + FMN + Water + proton + Sulfite  (cytosol)
   Genes: ES15_RS12535 or WP_014729194.1

10. AMP,sulfite:thioredoxin-disulfide oxidoreductase(adenosine-5-phosphosulfate-forming), EC 1.8.4.10
   Water + Phosphoadenosine phosphosulfate + Reduced thioredoxin => AMP + 2 proton + hydrogenphosphate + Sulfite + Oxidized thioredoxin  (cytosol)
   Genes: ES15_RS03985 and unknown gene

11. Thioredoxin reductase (EC 1.8.1.9)
   proton + Nicotinamide adenine dinucleotide phosphate - reduced + Oxidized thioredoxin <=> Nicotinamide adenine dinucleotide phosphate + Reduced thioredoxin  (cytosol)
   Genes: ES15_RS12740

Genes: ES15_RS02880, WP_014728040.1, WP_014729390.1, bcp, WP_004386312.1, ES15_RS01450, WP_004386578.1, ES15_RS03985, cysD, ES15_RS04000, ES15_RS04005, 1138308.5.799_15.peg, 1138308.5.800_14.peg, ES15_RS10220, ES15_RS15125, ES15_RS12535, WP_014729194.1, ES15_RS01270, ES15_RS12740